Organism: Schistosoma mattheei. Proteins placed by automatic annotation (unreviewed entries).

Member: protein xylosyltransferase (EC 2.4.2.26). Genes: SMTD_LOCUS941 (A0A183NFQ5)
  L-seryl-[protein] + UDP-alpha-D-xylose = 3-O-(beta-D-xylosyl)-L-seryl-[protein] + UDP + H(+) [RHEA:50192]

Pathway: chondroitin sulfate biosynthesis (glycan metabolism) in Schistosoma mattheei.
